Pathway: Glycosaminoglycan biosynthesis - keratan sulfate - Leucoraja erinaceus (little skate)
KEGG pathway leri00533
Organism: Leucoraja erinaceus (little skate) (Eukaryotes > Animals > other Vertebrates > Cartilaginous fishes)
The steps and any description are KEGG's general ones. This genome's genes are matched to them by orthology.
Class: Metabolism > Glycan biosynthesis and metabolism

Keratan sulfate (KS) is a glycosaminoglycan with the basic disaccharide unit of N-acetyllactosamine, Gal(b1-4)GlcNAc(b1-3), with sulfate esters at C-6 of GlcNAc and Gal residues. There are two types of KS distinguished by the protein linkage: type I for N-linked via the N-glycan core structure and type II for O-linked via the O-glycan core 2 structure.

Genes:
  129700355: alpha-(1,6)-fucosyltransferase-like isoform X1 [K00717; EC 2.4.1.68]
  129695578: beta-1,4-galactosyltransferase 1-like [K07966; EC 2.4.1.22, 2.4.1.90, 2.4.1.38, 2.4.1.-]
  129711099: beta-1,4-galactosyltransferase 2-like isoform X1 [K07967; EC 2.4.1.22, 2.4.1.90, 2.4.1.38, 2.4.1.-]
  b4galt2 (129700870): beta-1,4-galactosyltransferase 2 isoform X1 [K07967; EC 2.4.1.22, 2.4.1.90, 2.4.1.38, 2.4.1.-]
  129698251: beta-1,4-galactosyltransferase 3-like isoform X1 [K07968; EC 2.4.1.90, 2.4.1.38, 2.4.1.-]
  b4galt3 (129708716): beta-1,4-galactosyltransferase 3 isoform X1 [K07968; EC 2.4.1.90, 2.4.1.38, 2.4.1.-]
  b3gnt2b (129699256): N-acetyllactosaminide beta-1,3-N-acetylglucosaminyltransferase 2 isoform X1 [K00741; EC 2.4.1.149]
  chst6 (129705423): carbohydrate sulfotransferase 6 [K09671; EC 2.8.2.-]
  b4galt4 (129702618): beta-1,4-galactosyltransferase 4 [K07969; EC 2.4.1.90, 2.4.1.275, 2.4.1.-]
  b3gnt7 (129703599): LOW QUALITY PROTEIN: UDP-GlcNAc:betaGal beta-1,3-N-acetylglucosaminyltransferase 7 [K09664; EC 2.4.1.-]
  b3gnt7l (129711633): UDP-GlcNAc:betaGal beta-1,3-N-acetylglucosaminyltransferase 7, like [K09664; EC 2.4.1.-]
  chst1 (129705604): carbohydrate sulfotransferase 1 [K01022; EC 2.8.2.21]
  129700815: CMP-N-acetylneuraminate-beta-1,4-galactoside alpha-2,3-sialyltransferase-like isoform X1 [K00781; EC 2.4.3.6]
  chst2b (129703317): carbohydrate sulfotransferase 2 [K04745; EC 2.8.2.-]
  129696200: CMP-N-acetylneuraminate-beta-galactosamide- alpha-2,3-sialyltransferase 1-like [K00780; EC 2.4.3.2, 2.4.3.4]
  129696201: CMP-N-acetylneuraminate-beta-galactosamide- alpha-2,3-sialyltransferase 1-like [K00780; EC 2.4.3.2, 2.4.3.4]
  st3gal2 (129705234): CMP-N-acetylneuraminate-beta-galactosamide- alpha-2,3-sialyltransferase 2 [K03368; EC 2.4.3.2, 2.4.3.4]

Related pathways:
  N-Glycan biosynthesis; Mucin type O-glycan biosynthesis
